Pathway: Autophagy - other - Hippocampus comes (tiger tail seahorse)
KEGG pathway hcq04136
Organism: Hippocampus comes (tiger tail seahorse) (Eukaryotes > Animals > Fishes > other Teleostei)
Derived from the reference map by orthology, which does not show that the pathway is active here.
Class: Cellular Processes > Transport and catabolism

Interactions and regulation (reference wiring, genes placed by orthology)
* rptor binds mtor.
* mtor binds mlst8.
* The complex of rptor + mtor + mlst8 inhibits the complex of atg13 + atg101 by phosphorylation.
* The complex of rptor + mtor + mlst8 activates igbp1.
* igbp1 activates ppp2cab/109513480 [PPP2C]/109515830 [PPP2C].
* ppp2cab/109513480 [PPP2C]/109515830 [PPP2C] inhibits the complex of atg13 + atg101 by dephosphorylation.
* atg13 binds atg101.
* pik3c3 activates 1-Phosphatidyl-D-myo-inositol by phosphorylation.
* atg10 activates atg12.
* atg5 binds atg12.
* atg16l1 binds the complex of atg12 + atg5.
* The complex of atg16l1 + atg12 + atg5 indirectly activates gabarapl2/gabarapb/109515317 [GABARAP].
* The complex of atg16l1 + atg12 + atg5 activates atg3.
* atg3 activates gabarapl2/gabarapb/109515317 [GABARAP].
* atg4da group (atg4da, atg4c, atg4b, 109508413 [ATG4]) activates gabarapl2/gabarapb/109515317 [GABARAP].
* atg4da group inhibits the complex of gabarapl2/gabarapb/109515317 [GABARAP] + Phosphatidylethanolamine.
* atg7 activates atg12 and gabarapl2/gabarapb/109515317 [GABARAP].

Genes
* pik3c3 (109508399): phosphatidylinositol 3-kinase [K00914; EC 2.7.1.137]
* 109513480: serine\/threonine-protein phosphatase 2A catalytic subunit beta isoform [K04382; EC 3.1.3.16]
* ppp2cab (109515641): serine\/threonine-protein phosphatase 2A catalytic subunit alpha isoform [K04382; EC 3.1.3.16]
* 109515830: serine\/threonine-protein phosphatase 2A catalytic subunit beta isoform-like isoform X1 [K04382; EC 3.1.3.16]
* mtor (109511770): serine/threonine-protein kinase mTOR [K07203; EC 2.7.11.1]
* rptor (109527445): regulatory associated protein of mTOR [K07204]
* mlst8 (109507527): target of rapamycin complex subunit LST8 [K08266]
* atg13 (109520890): autophagy-related protein 13 [K08331]
* pik3r4 (109512176): phosphoinositide 3-kinase regulatory subunit 4 [K08333; EC 2.7.11.1]
* becn1 (109523989): beclin [K08334]
* atg12 (109515366): ubiquitin-like protein ATG12 isoform X1 [K08336]
* atg7 (109529178): ubiquitin-like modifier-activating enzyme ATG7 [K08337]
* atg5 (109512233): autophagy-related protein 5 [K08339]
* gabarapl2 (109514343): gamma-aminobutyric acid receptor-associated protein-like 2 [K08341]
* 109515317: gamma-aminobutyric acid receptor-associated protein-like 1 [K08341]
* gabarapb (109518372): gamma-aminobutyric acid receptor-associated protein [K08341]
* 109508413: cysteine protease ATG4 [K08342; EC 3.4.22.-]
* atg4da (109511343): cysteine protease ATG4 [K08342; EC 3.4.22.-]
* atg4c (109530556): cysteine protease ATG4 [K08342; EC 3.4.22.-]
* atg4b (109532304): cysteine protease ATG4 [K08342; EC 3.4.22.-]
* atg3 (109514772): ubiquitin-like-conjugating enzyme ATG3 [K08343]
* igbp1 (109522835): immunoglobulin-binding protein 1 [K17606]
* atg10 (109524159): ubiquitin-like-conjugating enzyme ATG10 isoform X1 [K17888]
* atg16l1 (109514337): autophagy-related protein 16-1 [K17890]
* atg2a (109511953): autophagy-related protein 2 [K17906]
* atg2b (109513185): autophagy-related protein 2 [K17906]
* atg9a (109517438): autophagy-related protein 9 [K17907]
* atg9b (109521190): autophagy-related protein 9 [K17907]
* 109508580: autophagy-related protein 18 [K17908]
* wipi1 (109516242): autophagy-related protein 18 [K17908]
* wipi2 (109520253): autophagy-related protein 18 [K17908]
* atg101 (109531152): autophagy-related protein 101 [K19730]
